Tetrahydrobiopterin biosynthesis in Aphis craccivora

Class: Cofactor biosynthesis. Proteins placed by automatic annotation (unreviewed entries).

Sub-pathway: tetrahydrobiopterin from 7,8-dihydroneopterin triphosphate
Step 1 of 3: 6-pyruvoyltetrahydropterin synthase (EC 4.2.3.12). Genes: FWK35_00029353 (A0A6G0VSQ0)
  7,8-dihydroneopterin 3'-triphosphate = 6-pyruvoyl-5,6,7,8-tetrahydropterin + triphosphate + H(+) [RHEA:22048]

Not placed at a step:
Other members. Genes: FWK35_00027566 (A0A6G0Y5K5)
